A KEGG organism pathway
Organism: Pseudorhodobacter turbinis (Prokaryotes > Bacteria > Alphaproteobacteria > Pseudorhodobacter)
Projected from a reference pathway through KEGG orthologs, so not all of it need apply to this organism.

[Reaction sequence 1 (genes listed for only part of it)]
Step 1: Acetyl-CoA <=> Acetoacetyl-CoA. 2 Acetyl-CoA <=> CoA + Acetoacetyl-CoA (R00238, EC 2.3.1.9). Catalysed by acetyl-CoA C-acetyltransferase: EOK75_07855, EOK75_11245, EOK75_08220, EOK75_15505.
Step 2: Acetoacetyl-CoA + Acetyl-CoA => (S)-3-Hydroxy-3-methylglutaryl-CoA. Reaction R01978. No gene is listed for this step.
Step 3: (S)-3-Hydroxy-3-methylglutaryl-CoA => Acetoacetate + Acetyl-CoA. (S)-3-Hydroxy-3-methylglutaryl-CoA <=> Acetyl-CoA + Acetoacetate (R01360, EC 4.1.3.4). Catalysed by hydroxymethylglutaryl-CoA lyase: EOK75_03620.
Step 4: Acetoacetate <=> (R)-3-Hydroxybutanoate. (R)-3-Hydroxybutanoate + NAD+ <=> Acetoacetate + NADH + H+ (R01361, EC 1.1.1.30). Catalysed by 3-hydroxybutyrate dehydrogenase: EOK75_03210.
Step 5: From the product of step 3: Acetoacetate => Acetone. Acetoacetate <=> Acetone + CO2 (R01366, EC 4.1.1.4). Catalysed by acetoacetate decarboxylase: EOK75_19330.

[Reaction sequence 2 (genes listed for only part of it)]
Step 1: L-Glutamate => 4-Aminobutanoate. Reaction R00261. No gene is listed for this step.
Step 2: 4-Aminobutanoate <=> Succinate semialdehyde. 4-Aminobutanoate + 2-Oxoglutarate <=> Succinate semialdehyde + L-Glutamate (R01648, EC 2.6.1.19). Catalysed by 4-aminobutyrate aminotransferase: gabT (EOK75_01015), EOK75_19725.
Step 3: Succinate semialdehyde => Succinate. Succinate semialdehyde + NAD+ + H2O <=> Succinate + NADH + H+ (R00713, EC 1.2.1.16). Catalysed by succinate-semialdehyde dehydrogenase / glutarate-semialdehyde dehydrogenase: EOK75_15950, EOK75_11635. Alternatively: Succinate semialdehyde + NADP+ + H2O <=> Succinate + NADPH + H+ (R00714, EC 1.2.1.16, 1.2.1.79). Catalysed by succinate-semialdehyde dehydrogenase / glutarate-semialdehyde dehydrogenase: EOK75_15950, EOK75_11635.

[Further reactions]
  Acetoacetate <=> Acetoacetyl-CoA. Succinyl-CoA + Acetoacetate <=> Succinate + Acetoacetyl-CoA (R00410, EC 2.8.3.5). Catalysed by 3-oxoacid CoA-transferase subunit A: EOK75_16415; 3-oxoacid CoA-transferase subunit B: EOK75_16420.
  Succinate <=> Fumarate. Quinone + Succinate <=> Hydroquinone + Fumarate (R02164, EC 1.3.5.1). Catalysed by succinate dehydrogenase flavoprotein subunit: EOK75_09370; succinate dehydrogenase iron-sulfur subunit: EOK75_09350; succinate dehydrogenase cytochrome b subunit: sdhC (EOK75_09380); succinate dehydrogenase membrane anchor subunit: sdhD (EOK75_09375).
  Pyruvate => (S)-2-Acetolactate. (S)-2-Acetolactate + CO2 <=> 2 Pyruvate (R00226, EC 2.2.1.6). Catalysed by acetolactate synthase I/II/III large subunit: EOK75_00050, EOK75_15935, EOK75_15980, EOK75_12250, EOK75_00270, EOK75_13865, EOK75_17770; acetolactate synthase I/III small subunit: ilvN (EOK75_13870).
  Crotonoyl-CoA <=> (S)-3-Hydroxybutanoyl-CoA. (S)-3-Hydroxybutanoyl-CoA <=> Crotonoyl-CoA + H2O (R03026, EC 4.2.1.150, 4.2.1.17). Catalysed by short-chain-enoyl-CoA hydratase: EOK75_05820; 3-hydroxyacyl-CoA dehydrogenase / enoyl-CoA hydratase / 3-hydroxybutyryl-CoA epimerase: EOK75_15510.
  (S)-3-Hydroxybutanoyl-CoA <=> Acetoacetyl-CoA. (S)-3-Hydroxybutanoyl-CoA + NAD+ <=> Acetoacetyl-CoA + NADH + H+ (R01975, EC 1.1.1.35). Catalysed by 3-hydroxyacyl-CoA dehydrogenase / enoyl-CoA hydratase / 3-hydroxybutyryl-CoA epimerase: EOK75_15510; 3-hydroxyacyl-CoA dehydrogenase: EOK75_00165, EOK75_12330.
  (S)-3-Hydroxybutanoyl-CoA <=> Acetoacetyl-CoA. (S)-3-Hydroxybutanoyl-CoA + NADP+ <=> Acetoacetyl-CoA + NADPH + H+ (R01976, EC 1.1.1.157). Catalysed by 3-hydroxybutyryl-CoA dehydrogenase: EOK75_15170.
  (S)-3-Hydroxybutanoyl-CoA <=> (R)-3-Hydroxybutanoyl-CoA (R03276, EC 5.1.2.3). Catalysed by 3-hydroxyacyl-CoA dehydrogenase / enoyl-CoA hydratase / 3-hydroxybutyryl-CoA epimerase: EOK75_15510.
  (R)-3-Hydroxybutanoyl-CoA <=> Acetoacetyl-CoA. (R)-3-Hydroxybutanoyl-CoA + NADP+ <=> Acetoacetyl-CoA + NADPH + H+ (R01977, EC 1.1.1.36). Catalysed by acetoacetyl-CoA reductase: phbB (EOK75_11250).
  (R)-3-Hydroxybutanoyl-CoA <=> Crotonoyl-CoA. (R)-3-Hydroxybutanoyl-CoA <=> Crotonoyl-CoA + H2O (R03027, EC 4.2.1.55). Catalysed by 3-hydroxybutyryl-CoA dehydratase: EOK75_11995.
  (R)-3-Hydroxybutanoyl-CoA <=> Poly-beta-hydroxybutyrate. n (R)-3-Hydroxybutanoyl-CoA <=> Poly-beta-hydroxybutyrate + n CoA (R04254, EC 2.3.1.304). Catalysed by poly[(R)-3-hydroxyalkanoate] polymerase subunit PhaC: EOK75_19040, phaC (EOK75_12495), EOK75_18710.
  Poly-beta-hydroxybutyrate <=> (R)-3-((R)-3-Hydroxybutanoyloxy)butanoate. Poly-beta-hydroxybutyrate + H2O <=> Poly[(R)-3-hydroxybutanoate]x + (R)-3-((R)-3-Hydroxybutanoyloxy)butanoate (R05118, EC 3.1.1.75). Catalysed by poly(3-hydroxybutyrate) depolymerase: phaZ (EOK75_12490).
  2-Hydroxyglutarate <=> 2-Hydroxyglutaryl-CoA. Acetyl-CoA + 2-Hydroxyglutarate <=> Acetate + 2-Hydroxyglutaryl-CoA (R04000, EC 2.8.3.12). Catalysed by glutaconate CoA-transferase, subunit A: EOK75_15960, EOK75_01275; glutaconate CoA-transferase, subunit B: EOK75_15965, EOK75_01270.
  Succinyl-CoA <=> Succinate. Succinyl-CoA + Acetate <=> Acetyl-CoA + Succinate (R10343, EC 2.8.3.18). Catalysed by succinyl-CoA:acetate CoA-transferase: EOK75_09020.

The pathway described above: Butanoate metabolism - Pseudorhodobacter turbinis
KEGG pathway pseb00650
Class: Metabolism > Carbohydrate metabolism
